Organism: Chryseobacterium mucoviscidosis. Proteins placed by automatic annotation (unreviewed entries).

Member: starch synthase (EC 2.4.1.21). Genes: glgA (B0E34_14185, A0A202BYT4)
  [(1->4)-alpha-D-glucosyl](n) + ADP-alpha-D-glucose = [(1->4)-alpha-D-glucosyl](n+1) + ADP + H(+) [RHEA:18189]
Other members. Genes: glgB (B0E34_14195, A0A202BZ51)

Pathway: glycogen biosynthesis (glycan biosynthesis) in Chryseobacterium mucoviscidosis.
